L-histidine biosynthesis in Cladophialophora immunda

Class: Amino-acid biosynthesis. Proteins placed by automatic annotation (unreviewed entries).

Sub-pathway: L-histidine from 5-phospho-alpha-D-ribose 1-diphosphate
Step 1 of 9: ATP phosphoribosyltransferase (EC 2.4.2.17). Genes: PV07_05875 (A0A0D1ZQ27)
  1-(5-phospho-beta-D-ribosyl)-ATP + diphosphate = 5-phospho-alpha-D-ribose 1-diphosphate + ATP [RHEA:18473]
Step 3 of 9: phosphoribosyl-AMP cyclohydrolase (EC 3.5.4.19); phosphoribosyl-ATP diphosphatase (EC 3.6.1.31); histidinol dehydrogenase (EC 1.1.1.23). Genes: PV07_01652 (A0A0D2CYA6)
  1-(5-phospho-beta-D-ribosyl)-5'-AMP + H2O = 1-(5-phospho-beta-D-ribosyl)-5-[(5-phospho-beta-D-ribosylamino)methylideneamino]imidazole-4-carboxamide [RHEA:20049]
  1-(5-phospho-beta-D-ribosyl)-ATP + H2O = 1-(5-phospho-beta-D-ribosyl)-5'-AMP + diphosphate + H(+) [RHEA:22828]
  L-histidinol + 2 NAD(+) + H2O = L-histidine + 2 NADH + 3 H(+) [RHEA:20641]
Step 4 of 9: 1-(5-phosphoribosyl)-5-[(5-phosphoribosylamino)methylideneamino]imidazole-4-carboxamide isomerase (EC 5.3.1.16). Genes: PV07_06491 (A0A0D1ZFR3)
  1-(5-phospho-beta-D-ribosyl)-5-[(5-phospho-beta-D-ribosylamino)methylideneamino]imidazole-4-carboxamide = 5-[(5-phospho-1-deoxy-D-ribulos-1-ylimino)methylamino]-1-(5-phospho-beta-D-ribosyl)imidazole-4-carboxamide [RHEA:15469]
Step 5 of 9: imidazole glycerol-phosphate synthase (EC 4.3.2.10); glutaminase (EC 3.5.1.2). Genes: PV07_10082 (A0A0D2CLA6)
  5-[(5-phospho-1-deoxy-D-ribulos-1-ylimino)methylamino]-1-(5-phospho-beta-D-ribosyl)imidazole-4-carboxamide + L-glutamine = D-erythro-1-(imidazol-4-yl)glycerol 3-phosphate + 5-amino-1-(5-phospho-beta-D-ribosyl)imidazole-4-carboxamide + L-glutamate + H(+) [RHEA:24793]
  L-glutamine + H2O = L-glutamate + NH4(+) [RHEA:15889]
Step 6 of 9: imidazoleglycerol-phosphate dehydratase (EC 4.2.1.19). Genes: PV07_06680 (A0A0D2AP74)
  D-erythro-1-(imidazol-4-yl)glycerol 3-phosphate = 3-(imidazol-4-yl)-2-oxopropyl phosphate + H2O [RHEA:11040]
Step 8 of 9: histidinol-phosphatase (EC 3.1.3.15). Genes: PV07_04312 (A0A0D1ZXB4)
  L-histidinol phosphate + H2O = L-histidinol + phosphate [RHEA:14465]
Step 9 of 9: histidinol dehydrogenase (EC 1.1.1.23). Genes: PV07_03428 (A0A0D2CP89), PV07_02220 (A0A0D2D016)
  L-histidinol + 2 NAD(+) + H2O = L-histidine + 2 NADH + 3 H(+) [RHEA:20641]
